Pathway: Pantothenate and CoA biosynthesis - Weissella soli
KEGG pathway wso00770
Organism: Weissella soli (Prokaryotes > Bacteria > Bacilli > Weissella)
Projected from a reference pathway through KEGG orthologs, so not all of it need apply to this organism.
Only part of this genome's gene assignments is listed here.
Class: Metabolism > Metabolism of cofactors and vitamins

Coenzyme A biosynthesis, pantothenate => CoA (module M00120, complete in this genome)
Step 1: Pantothenate => D-4'-Phosphopantothenate. ATP + Pantothenate <=> ADP + D-4'-Phosphopantothenate (R03018, EC 2.7.1.33). Catalysed by type I pantothenate kinase: coaA (WSWS_00302).
Step 2: D-4'-Phosphopantothenate => (R)-4'-Phosphopantothenoyl-L-cysteine. CTP + D-4'-Phosphopantothenate + L-Cysteine <=> CMP + Diphosphate + (R)-4'-Phosphopantothenoyl-L-cysteine (R04231, EC 6.3.2.5). Catalysed by phosphopantothenoylcysteine decarboxylase / phosphopantothenate---cysteine ligase: WSWS_01083.
Step 3: (R)-4'-Phosphopantothenoyl-L-cysteine => Pantetheine 4'-phosphate. (R)-4'-Phosphopantothenoyl-L-cysteine <=> Pantetheine 4'-phosphate + CO2 (R03269, EC 4.1.1.36). Catalysed by phosphopantothenoylcysteine decarboxylase / phosphopantothenate---cysteine ligase: WSWS_01083.
Step 4: Pantetheine 4'-phosphate <=> Dephospho-CoA. ATP + Pantetheine 4'-phosphate <=> Diphosphate + Dephospho-CoA (R03035, EC 2.7.7.3). Catalysed by pantetheine-phosphate adenylyltransferase: coaD (WSWS_00527).
Step 5: Dephospho-CoA => CoA. ATP + Dephospho-CoA <=> ADP + CoA (R00130, EC 2.7.1.24). Catalysed by dephospho-CoA kinase: coaE (WSWS_00621).

Further reactions
L-Valine <=> 3-Methyl-2-oxobutanoic acid. L-Valine + 2-Oxoglutarate <=> 3-Methyl-2-oxobutanoic acid + L-Glutamate (R01214, EC 2.6.1.42). Catalysed by branched-chain amino acid aminotransferase: ilvE (WSWS_01414).
Pyruvate => (S)-2-Acetolactate. (S)-2-Acetolactate + CO2 <=> 2 Pyruvate (R00226, EC 2.2.1.6). Catalysed by acetolactate synthase I/II/III large subunit: ilvB (WSWS_01464).
Pantetheine => Pantetheine 4'-phosphate. ATP + Pantetheine <=> ADP + Pantetheine 4'-phosphate (R02971, EC 2.7.1.33). Catalysed by type I pantothenate kinase: coaA.
N-((R)-Pantothenoyl)-L-cysteine => (R)-4'-Phosphopantothenoyl-L-cysteine. ATP + N-((R)-Pantothenoyl)-L-cysteine <=> ADP + (R)-4'-Phosphopantothenoyl-L-cysteine (R04391, EC 2.7.1.33). Catalysed by type I pantothenate kinase: coaA.

Modules complete in this genome
Coenzyme A biosynthesis, pantothenate => CoA (M00120)
